Vitamin B6 metabolism in [Ruminococcus] faecis (metagenomic species pangenome msp_0152)
Subsystem of Gut microbiome atlas model msp_0152, a genome-scale metabolic model of [Ruminococcus] faecis (metagenomic species pangenome msp_0152). It holds 7 reactions.
The model file names no subsystems; reactions are grouped by the subsystem or pathway that their identifiers have in BiGG, VMH, KEGG or MetaCyc, so a group may be only a fragment of its pathway.

- ATP + Pyridoxal -> ADP + Pyridoxal phosphate in the cytosol. ATP:pyridoxal 5'-phosphotransferase (EC 2.7.1.35), no gene assigned.
- NAD + Pyridoxal <-> NADH + H+ + 4-Pyridoxolactone in the cytosol. Pyridoxal:NAD+ 4-oxidoreductase (EC 1.1.1.107), no gene assigned.
- NADPH + H+ + Pyridoxal -> NADP + Pyridoxol in the cytosol. Pyridoxine:NADP+ 4-oxidoreductase (EC 1.1.1.65), no gene assigned.
- ATP + Pyridoxol -> ADP + Pyridoxine phosphate in the cytosol. ATP:pyridoxal 5'-phosphotransferase (EC 2.7.1.35), no gene assigned.
- ATP + PM -> ADP + Pyridoxamine phosphate in the cytosol. ATP:pyridoxal 5'-phosphotransferase (EC 2.7.1.35), no gene assigned.
- 2-Oxoglutarate + 4-(Phosphonooxy)-threonine <-> L-Glutamate + 2-Oxo-3-hydroxy-4-phosphobutanoate in the cytosol. O-Phospho-4-hydroxy-L-threonine:2-oxoglutarate aminotransferase (EC 2.6.1.52), no gene assigned.
- H2O + 4-(Phosphonooxy)-threonine -> Phosphate + H+ + 4-Hydroxy-L-threonine in the cytosol. O-Phospho-4-hydroxy-L-threonine phospho-lyase (adding water) (EC 4.2.3.1), no gene assigned.